EMBL GEMs Flavobacterium ummariense DS 12: Exchange and demand reactions
Organism: Flavobacterium ummariense DS 12
128 reactions.

Boundary reactions, extracellular space, both ways: (S)-Propane-1,2-diol; D-Glucose; H2O; H+; 2-Oxobutanoate; L-Leucine; 4-Hydroxybenzaldehyde; 4-Hydroxy-benzyl alcohol; L-Alanine; Chloride; 4-Aminobutanoate; Acetaldehyde; Acetate; Choline; Phosphate; O-Acetyl-L-serine; Adenosine; Inosine; Ammonium; 2-Oxoglutarate; L-Malate; L-Asparagine; L-Cysteine; D-Alanine; L-Glutamine; L-Threonine; L-Arginine; Cys-Gly; N-Acetyl-D-glucosamine(anhydrous)N-Acetylmuramic acid; Fe3+; L-Lysine; Ornithine; L-Aspartate; L-Phenylalanine; Arsenite; Arsenate; Potassium; Methanol; Butyrate (n-C4:0); Benzoate; Calcium; Citrate; Magnesium; Mn2+; Co2+; Zinc; Succinate; Formate; Oxalate; CO2; Cu2+; Cu+; O2; L-Glutamate; Cytidine; Deoxyadenosine; Deoxyinosine; Deoxycytidine; Deoxyguanosine; Deoxyuridine; Phosphoethanolamine KDO(2)-lipid (A); Hexadecanoate (n-C16:0); Octadecenoate (n-C18:1); Ethanolamine; Ethanol; H2; Fe2+; Fumarate; Sn-Glycero-3-phosphoethanolamine; D-Glucose 6-phosphate; D-Galactose; D-Galactarate; Galactitol; Reduced glutathione; D-Gluconate; D-Glucuronate; Glycine betaine; (R)-Glycerate; Glycerol; 4-Amino-4-deoxy-L-arabinose modified core oligosaccharide lipid A (G. metallireducens, variant 2); Guanosine; Oxidized glutathione; Hydrogen peroxide; Guanine; Hydrogen sulfide; L-Histidine; 4-Hydroxyphenylacetate; Hypoxanthine; Taurine; Isobutyrate; L-Isoleucine; KDO(2)-lipid IV(A); Lactose; L-alanine-L-glutamate; Undecaprenyl diphosphate; NMN; Nitrite; Nitrate; Nitric oxide; Uridine; Undecaprenyl diphosphate galactose-rhamnose-mannose-abequose-acetyl; Propionate (n-C3:0); L-Prolinylglycine; O-Phospho-L-serine; Putrescine; Pyridoxine; Pyruvate; Sulfate; L-Tryptophan; L-Tyrosine; L-Valine; Spermidine; Urea; Shikimate; Sulfite; Sulfur; D-tartrate; Thiamin; Thymidine; Thymine; Toluene; Thiosulfate; Tetradecenoate (n-C14:1); Undecaprenyl phosphate; Xanthosine.
Boundary reactions, cytosol, leaves the system: 5'-deoxyribose; Heme O; Lipoate (protein bound).